Organism: Setaria viridis
Source: MapMan bin assignment (PLAZA 5.0)

Genes assigned to this bin (1):
- LOC117840523 (probable trehalase)

MapMan bin: Carbohydrate metabolism > trehalose metabolism > trehalase
Identifier: 3.3.3
Parent bin: Carbohydrate metabolism > trehalose metabolism
